Organism: Trifolium pratense

Inferred computationally, by protein orthology, from the curated rice pathway; names of forms and residue numbers follow that pathway's proteins.

Steps, following the curated links (steps without a link are placed after those that make their inputs):

Step 1. Methionine adenosyltransferase
Equation: L-Met + ATP + H2O → AdoMet + Pi + PPi
Location: cytosol
Catalyst: LOC123891065, methionine adenosyltransferase activity (EC 2.5.1.6)
Where:
  L-Met = L-methionine zwitterion
  AdoMet = S-adenosyl-L-methionine zwitterion
Follows, from another pathway: 5-methyltetrahydropteroyltriglutamate--homocysteine S-methyltransferase
Followed by: step 2

Step 2. 1-aminocyclopropane-1-carboxylate synthase
Equation: AdoMet → 5'-methylthioadenosine + 1-aminocyclopropane-1-carboxylate
Location: cytosol
Catalyst: aminocyclopropane carboxylate synthetase, 1-aminocyclopropane-1-carboxylate synthase activity (EC 4.4.1.14)
Where:
  5'-methylthioadenosine = 5'-S-methyl-5'-thioadenosine
  1-aminocyclopropane-1-carboxylate = 1-aminocyclopropanecarboxylic acid
  aminocyclopropane carboxylate synthetase = any of Homologues of aminocyclopropane carboxylate synthase (LOC_OS04G48850.1), Homologues of aminocyclopropane carboxylase synthase (LOC_OS01G09700.1), Homologues of aminocyclopropane carboxylase synthase (LOC_OS03G51740.1)
  Homologues of aminocyclopropane carboxylate synthase (LOC_OS04G48850.1) = any of Tp57577_TGAC_v2_gene28153, Tp57577_TGAC_v2_gene26986
  Homologues of aminocyclopropane carboxylase synthase (LOC_OS01G09700.1) = any of LOC123915560, Tp57577_TGAC_v2_gene22816
  Homologues of aminocyclopropane carboxylase synthase (LOC_OS03G51740.1) = any of LOC123908533, Tp57577_TGAC_v2_gene30204, LOC123921016
Followed by: step 3
Leads on, in another pathway, to: 1-aminocyclopropane-1-carboxylate oxidase

Step 3. Methylthioadenosine nucleosidase
Equation: 5'-methylthioadenosine + H2O → 5-methylthioribose + Ade
Location: cytosol
Catalyst: LOC123899330, methylthioadenosine nucleosidase activity (EC 3.2.2.16)
Where:
  5-methylthioribose = S-methyl-5-thio-D-ribose
  Ade = adenine

Step 4. 5-methylthioribose-1-phosphate isomerase
Equation: 5-methylthioribose-1-phosphate → 5-methylthioribulose-1-phosphate
Location: cytosol
Catalyst: Tp57577_TGAC_v2_gene29960, S-methyl-5-thioribose-1-phosphate isomerase activity (EC 5.3.1.23)
Where:
  5-methylthioribose-1-phosphate = S-methyl-5-thio-alpha-D-ribose 1-phosphate
  5-methylthioribulose-1-phosphate = S-methyl-5-thio-D-ribulose 1-phosphate

Genes (10): LOC123891065, LOC123899330, LOC123908533, LOC123915560, LOC123921016, Tp57577_TGAC_v2_gene22816, Tp57577_TGAC_v2_gene26986, Tp57577_TGAC_v2_gene28153, Tp57577_TGAC_v2_gene29960, Tp57577_TGAC_v2_gene30204

Name of the pathway: Methionine salvage pathway
Plant Reactome R-TPR-1119624; GO: L-methionine salvage (GO:0071267)

Part of: Amino acid metabolism